Organism: Marinobacterium aestuarii. Proteins placed by automatic annotation (unreviewed entries).

Sub-pathway: betaine aldehyde from choline (cytochrome c reductase route)
Step 1 of 1: choline dehydrogenase (EC 1.1.99.1). Genes: A8C75_09660 (A0A1A9EZ12)
  choline + A = betaine aldehyde + AH2 [RHEA:17433]

Sub-pathway: betaine from betaine aldehyde
Step 1 of 1: betaine-aldehyde dehydrogenase (EC 1.2.1.8); choline dehydrogenase (EC 1.1.99.1). Genes: betA (A8C75_21260, A0A1A9F363)
  betaine aldehyde + NAD(+) + H2O = glycine betaine + NADH + 2 H(+) [RHEA:15305]
  choline + A = betaine aldehyde + AH2 [RHEA:17433]
Step 1 of 1: betaine-aldehyde dehydrogenase (EC 1.2.1.8). Genes: betB (A8C75_00865, A0A1A9ETC2), betB (A8C75_16650, A0A1A9F2F1)
  betaine aldehyde + NAD(+) + H2O = glycine betaine + NADH + 2 H(+) [RHEA:15305]
  betaine aldehyde + NADP(+) + H2O = glycine betaine + NADPH + 2 H(+) [RHEA:30067]

Not placed at a step:
Other members. Genes: betI (A8C75_00870, A0A1A9ETG2), betI (A8C75_21250, A0A1A9F3U6)

Pathway: betaine biosynthesis via choline pathway (amine and polyamine biosynthesis) in Marinobacterium aestuarii.
